Riboflavin/FAD biosynthesis in Aurantimicrobium minutum KNC

Genome GCF_002355535.1 (Actinomycetota); 7 of 12 orthologous groups present.

- ribA, GTP cyclohydrolase II (COG0807; EC 3.5.4.25): AUMI_RS00440 (WP_096380111.1, 427 aa)
- RibD1, Diaminohydroxyphosphoribosylaminopyrimidine deaminase (COG0117; EC 3.5.4.26): AUMI_RS00450 (WP_231951756.1, 345 aa)
- RibD2, 5-amino-6-(5-phosphoribosylamino)uracil reductase (COG1985; EC 1.1.1.193): AUMI_RS00450 (WP_231951756.1, 345 aa), AUMI_RS02560 (WP_096380971.1, 191 aa)
- RibB, 3,4-dihydroxy-2-butanone 4-phosphate synthase (COG0108; EC 4.1.99.12): AUMI_RS00440 (WP_096380111.1, 427 aa)
- RibE, 6,7-dimethyl-8-ribityllumazine synthase (COG0054; EC 2.5.1.78): AUMI_RS00435 (WP_096380109.1, 157 aa)
- RibC, Riboflavin synthase (COG0307; EC 2.5.1.9): AUMI_RS00445 (WP_096380114.1, 208 aa)
- RibF1, FAD synthase (COG0196; EC 2.7.7.2): AUMI_RS04290 (WP_096381697.1, 313 aa)
Not found in this genome: gch3 (COG2429), ArfB (COG1402), RibCA (COG1731), RifK (COG1339), RibL (COG0615)
